Protein homeostasis > ubiquitin-proteasome system > ubiquitin-fold protein conjugation > Cullin-based ubiquitylation complexes > SKP1-CUL1-FBX (SCF) E3 ubiquitin ligase complexes > adaptor protein exchange factor (CAND1)
Populus trichocarpa, MapMan bin assignment (PLAZA 5.0)

Identifier: 19.2.2.8.1.5
Parent bin: Protein homeostasis > ubiquitin-proteasome system > ubiquitin-fold protein conjugation > Cullin-based ubiquitylation complexes > SKP1-CUL1-FBX (SCF) E3 ubiquitin ligase complexes

Genes assigned to this bin (2):
- LOC18098371 (cullin-associated NEDD8-dissociated protein 1)
- LOC7461532 (cullin-associated NEDD8-dissociated protein 1)
